# Protein translocation > chloroplast > inner envelope TIC translocation system

Organism: Chlamydomonas reinhardtii
Source: MapMan bin assignment (PLAZA 5.0)

Protein translocation > chloroplast > inner envelope TIC translocation system > TIC-20 complex (4):
- CHLRE_04g225050v5 (uncharacterized protein)
- CHLRE_08g379650v5 (uncharacterized protein)
- CHLRE_01g039150v5 (uncharacterized protein)
- CHLRE_17g727100v5 (uncharacterized protein)

Protein translocation > chloroplast > inner envelope TIC translocation system > translocation channel (Tic110) (1):
CHLRE_10g452450v5

Protein translocation > chloroplast > inner envelope TIC translocation system > co-chaperone (Tic40) (1):
CHLRE_12g508000v5

Protein translocation > chloroplast > inner envelope TIC translocation system > AAA-ATPase motor complex (1):
CHLRE_09g393950v5

Protein translocation > chloroplast > inner envelope TIC translocation system > redox regulon complex (1):
CHLRE_06g269050v5

Protein translocation > chloroplast > inner envelope TIC translocation system > regulatory factor (Tic22) (1):
CHLRE_14g625750v5

Protein translocation > chloroplast > inner envelope TIC translocation system > TOC-TIC interconnecting protein (Tic236) (1):
CHLRE_05g243150v5

Identifier: 23.1.3
Parent bin: Protein translocation > chloroplast
Child terms with annotated genes: Protein translocation > chloroplast > inner envelope TIC translocation system > TIC-20 complex (4); Protein translocation > chloroplast > inner envelope TIC translocation system > translocation channel (Tic110) (1); Protein translocation > chloroplast > inner envelope TIC translocation system > co-chaperone (Tic40) (1); Protein translocation > chloroplast > inner envelope TIC translocation system > AAA-ATPase motor complex (1); Protein translocation > chloroplast > inner envelope TIC translocation system > redox regulon complex (1); Protein translocation > chloroplast > inner envelope TIC translocation system > regulatory factor (Tic22) (1); Protein translocation > chloroplast > inner envelope TIC translocation system > TOC-TIC interconnecting protein (Tic236) (1)
